A KEGG organism pathway
Organism: Luteolibacter luteus (Prokaryotes > Bacteria > Verrucomicrobiota > Luteolibacter)
The steps and any description are KEGG's general ones. This genome's genes are matched to them by orthology.

[Reactions]
- L-Aspartate => 4-Phospho-L-aspartate. ATP + L-Aspartate <=> ADP + 4-Phospho-L-aspartate (R00480, EC 2.7.2.4). Catalysed by aspartate kinase: HHL09_13490.
- Sulfate => Adenylyl sulfate. ATP + Sulfate <=> Diphosphate + Adenylyl sulfate (R00529, EC 2.7.7.4). Catalysed by sulfate adenylyltransferase subunit 1: cysN (HHL09_14565); sulfate adenylyltransferase subunit 2: cysD (HHL09_14560).
- Pyruvate + L-Aspartate 4-semialdehyde => (2S,4S)-4-Hydroxy-2,3,4,5-tetrahydrodipicolinate. L-Aspartate 4-semialdehyde + Pyruvate <=> (2S,4S)-4-Hydroxy-2,3,4,5-tetrahydrodipicolinate + H2O (R10147, EC 4.3.3.7). Catalysed by 4-hydroxy-tetrahydrodipicolinate synthase: HHL09_02190.
- (2S,4S)-4-Hydroxy-2,3,4,5-tetrahydrodipicolinate => 2,3,4,5-Tetrahydrodipicolinate. 2,3,4,5-Tetrahydrodipicolinate + NAD+ + H2O <=> (2S,4S)-4-Hydroxy-2,3,4,5-tetrahydrodipicolinate + NADH + H+ (R04198, EC 1.17.1.8). Catalysed by 4-hydroxy-tetrahydrodipicolinate reductase: HHL09_02195.
- (2S,4S)-4-Hydroxy-2,3,4,5-tetrahydrodipicolinate => 2,3,4,5-Tetrahydrodipicolinate. 2,3,4,5-Tetrahydrodipicolinate + NADP+ + H2O <=> (2S,4S)-4-Hydroxy-2,3,4,5-tetrahydrodipicolinate + NADPH + H+ (R04199, EC 1.17.1.8). Catalysed by 4-hydroxy-tetrahydrodipicolinate reductase: HHL09_02195.
- (S)-4-Hydroxymandelate => 4-Hydroxyphenylglyoxylate. (S)-4-Hydroxymandelate + Oxygen <=> 4-Hydroxyphenylglyoxylate + Hydrogen peroxide (R06633, EC 1.1.3.46). Catalysed by 4-hydroxymandelate oxidase: HHL09_02440.

[Other genes on the map]
- HHL09_14970: aspartate-semialdehyde dehydrogenase [K00133; EC 1.2.1.11]

Name of this pathway: Monobactam biosynthesis - Luteolibacter luteus
KEGG pathway luo00261
Class: Metabolism > Biosynthesis of other secondary metabolites
